Tricarboxylic acid cycle in Pectobacterium atrosepticum SCRI1043

Class: Carbohydrate metabolism. Proteins placed by automatic annotation (unreviewed entries).

Sub-pathway: isocitrate from oxaloacetate
Step 1 of 2: citrate synthase (unknown stereospecificity) (EC 2.3.3.16); citrate (Si)-synthase (EC 2.3.3.1). Genes: ECA4121 (Q6CZN0), gltA (ECA1356, Q6D7G9)
  oxaloacetate + acetyl-CoA + H2O = citrate + CoA + H(+) [RHEA:16845]
Step 2 of 2: aconitate hydratase (EC 4.2.1.3). Genes: acnA (ECA1941, Q6D5U7)
  citrate = D-threo-isocitrate [RHEA:10336]
Step 2 of 2: aconitate hydratase (EC 4.2.1.3); 2-methylisocitrate dehydratase (EC 4.2.1.99). Genes: acnB (ECA3778, Q6D0M0)
  citrate = D-threo-isocitrate [RHEA:10336]
  (2S,3R)-3-hydroxybutane-1,2,3-tricarboxylate = 2-methyl-cis-aconitate + H2O [RHEA:17941]

Sub-pathway: succinate from succinyl-CoA (ligase route)
Step 1 of 1: succinate--CoA ligase (ADP-forming) (EC 6.2.1.5); succinate--CoA ligase (GDP-forming) (EC 6.2.1.4). Genes: sucD (ECA1364, Q6D7G1)
  succinate + ATP + CoA = succinyl-CoA + ADP + phosphate [RHEA:17661]
  GTP + succinate + CoA = succinyl-CoA + GDP + phosphate [RHEA:22120]

Sub-pathway: fumarate from succinate (eukaryal route)
Step 1 of 1: succinate dehydrogenase (EC 1.3.5.1). Genes: sdhA (ECA1359, Q6D7G6)
  a quinone + succinate = fumarate + a quinol [RHEA:40523]

Sub-pathway: (S)-malate from fumarate
Step 1 of 1: fumarate hydratase (EC 4.2.1.2). Genes: fumC (ECA2262, Q6D4X8)
  (S)-malate = fumarate + H2O [RHEA:12460]

Not placed at a step:
Other members. Genes: sdhD (ECA1358, Q6D7G7)
